Target: Slc18b1
Organism: Mus musculus (translated from human by orthology)
Identifier: D3Z5L6
Protein name: MFS-type transporter SLC18B1

Regulation collected from pathway and interaction resources:
1. Foxp3 (Forkhead box protein P3) regulates transcription of Slc18b1 [HTRIdb; PMID 20554955]